# Chromatin organisation > nucleosome remodeling > SWR1 chromatin remodeling complex > methylation reader component MBD9

Organism: Actinidia chinensis
Source: MapMan bin assignment (PLAZA 5.0)

Genes assigned to this bin (3):
- Actinidia06029
- Actinidia13514
- Actinidia15042

Identifier: 12.4.4.6
Parent bin: Chromatin organisation > nucleosome remodeling > SWR1 chromatin remodeling complex
